Pathway: Diterpenoid biosynthesis - Carex rostrata (bottle sedge)
KEGG pathway crot00904
Organism: Carex rostrata (bottle sedge) (Eukaryotes > Plants > Monocots > Sedge family)
The steps and any description are KEGG's general ones. This genome's genes are matched to them by orthology.
Only part of this genome's gene assignments is listed here.
Class: Metabolism > Metabolism of terpenoids and polyketides

## Reactions
- Gibberellin A9 => Gibberellin A4. Gibberellin A9 + 2-Oxoglutarate + Oxygen <=> Gibberellin A4 + Succinate + CO2 (R06336, EC 1.14.11.15). Catalysed by gibberellin 3beta-dioxygenase: 144559872.
- Gibberellin A20 => Gibberellin A1. Gibberellin A20 + 2-Oxoglutarate + Oxygen <=> Gibberellin A1 + Succinate + CO2 (R03009, EC 1.14.11.15). Catalysed by gibberellin 3beta-dioxygenase: 144559872.
